ADP-L-glycero-beta-D-manno-heptose biosynthesis in Pseudorhodoferax soli

Class: Nucleotide-sugar biosynthesis. Proteins placed by automatic annotation (unreviewed entries).

Sub-pathway: ADP-L-glycero-beta-D-manno-heptose from D-glycero-beta-D-manno-heptose 7-phosphate
Step 4 of 4: ADP-glyceromanno-heptose 6-epimerase (EC 5.1.3.20). Genes: hldD (DES41_101734, A0A368Y8T3)
  ADP-D-glycero-beta-D-manno-heptose = ADP-L-glycero-beta-D-manno-heptose [RHEA:17577]
